L-arginine biosynthesis in Frigidibacter albus

Class: Amino-acid biosynthesis. Proteins placed by automatic annotation (unreviewed entries).

Sub-pathway: N(2)-acetyl-L-ornithine from L-glutamate
Step 1 of 4: amino-acid N-acetyltransferase (EC 2.3.1.1); glutamate N-acetyltransferase (EC 2.3.1.35). Genes: argJ (GS660_10895, A0A6L8VJT6)
  L-glutamate + acetyl-CoA = N-acetyl-L-glutamate + CoA + H(+) [RHEA:24292]
  N(2)-acetyl-L-ornithine + L-glutamate = N-acetyl-L-glutamate + L-ornithine [RHEA:15349]
Step 2 of 4: acetylglutamate kinase (EC 2.7.2.8). Genes: argB (GS660_14740, A0A6L8VKR7)
  N-acetyl-L-glutamate + ATP = N-acetyl-L-glutamyl 5-phosphate + ADP [RHEA:14629]
Step 3 of 4: N-acetyl-gamma-glutamyl-phosphate reductase (EC 1.2.1.38). Genes: argC (GS660_16445, A0A6L8VLR7)
  N-acetyl-L-glutamate 5-semialdehyde + phosphate + NADP(+) = N-acetyl-L-glutamyl 5-phosphate + NADPH + H(+) [RHEA:21588]
Step 4 of 4: acetylornithine transaminase (EC 2.6.1.11). Genes: argD (GS660_07610, A0A6L8VFJ3)
  N(2)-acetyl-L-ornithine + 2-oxoglutarate = N-acetyl-L-glutamate 5-semialdehyde + L-glutamate [RHEA:18049]

Sub-pathway: carbamoyl phosphate from bicarbonate
Step 1 of 1: carbamoyl-phosphate synthase (glutamine-hydrolyzing) (EC 6.3.5.5). Genes: carA (GS660_13175, A0A6L8VKY7)
  hydrogencarbonate + L-glutamine + 2 ATP + H2O = carbamoyl phosphate + L-glutamate + 2 ADP + phosphate + 2 H(+) [RHEA:18633]
  L-glutamine + H2O = L-glutamate + NH4(+) [RHEA:15889]
Step 1 of 1: carbamoyl-phosphate synthase (glutamine-hydrolyzing) (EC 6.3.5.5); carbamoyl-phosphate synthase (ammonia) (EC 6.3.4.16). Genes: carB (GS660_07495, A0A6L8VGU7)
  hydrogencarbonate + L-glutamine + 2 ATP + H2O = carbamoyl phosphate + L-glutamate + 2 ADP + phosphate + 2 H(+) [RHEA:18633]
  hydrogencarbonate + NH4(+) + 2 ATP = carbamoyl phosphate + 2 ADP + phosphate + 2 H(+) [RHEA:18029]

Sub-pathway: L-arginine from L-ornithine and carbamoyl phosphate
Step 2 of 3: argininosuccinate synthase (EC 6.3.4.5). Genes: argG (GS660_10740, A0A6L8VGQ1)
  L-citrulline + L-aspartate + ATP = 2-(N(omega)-L-arginino)succinate + AMP + diphosphate + H(+) [RHEA:10932]
Step 3 of 3: argininosuccinate lyase (EC 4.3.2.1). Genes: argH (GS660_01940, A0A6L8VDU1)
  2-(N(omega)-L-arginino)succinate = fumarate + L-arginine [RHEA:24020]
